One subsystem of EMBL GEMs Facklamia ignava CCUG 37419, a genome-scale metabolic model of Facklamia ignava CCUG 37419: 4 reactions and 3 genes.
The model file names no subsystems; reactions are grouped by the subsystem or pathway that their identifiers have in BiGG, VMH, KEGG or MetaCyc, so a group may be only a fragment of its pathway.

- H2O + NMN -> Phosphate + N Ribosylnicotinamide C11H15N2O5 in the cytosol. Nicotinamide ribonucleotide phosphohydrolase (EC 3.1.3.5), encoded by WP_083857144.1.
- Phosphate + N Ribosylnicotinamide C11H15N2O5 <-> H+ + Nicotinamide + Alpha-D-Ribose 1-phosphate in the cytosol. Purine nucleoside phosphorylase (EC 2.4.2.1), encoded by WP_006701208.1 or WP_006701333.1.
- ATP + Nicotinate D-ribonucleoside -> ADP + H+ + Nicotinate D-ribonucleotide in the cytosol. Nicotinate D-ribonucleotide synthase (ATP) (EC 2.7.1.173), encoded by WP_083857144.1.
- H2O + Nicotinate D-ribonucleotide -> Phosphate + Nicotinate D-ribonucleoside in the cytosol. 5'-nucleotidase (EC 3.1.3.5), encoded by WP_083857144.1.

Subsystem: NAD Metabolism